Organism: Oceanimonas doudoroffii. Proteins placed by automatic annotation (unreviewed entries).

Sub-pathway: D-ribose 5-phosphate from D-ribulose 5-phosphate (non-oxidative stage)
Step 1 of 1: ribose-5-phosphate isomerase (EC 5.3.1.6). Genes: rpiA (B6S08_05915, A0A233RI19)
  aldehydo-D-ribose 5-phosphate = D-ribulose 5-phosphate [RHEA:14657]

Sub-pathway: D-glyceraldehyde 3-phosphate and beta-D-fructose 6-phosphate from D-ribose 5-phosphate and D-xylulose 5-phosphate (non-oxidative stage)
Step 2 of 3: transaldolase (EC 2.2.1.2). Genes: tal (B6S08_10670, A0A233RET8)
  D-sedoheptulose 7-phosphate + D-glyceraldehyde 3-phosphate = D-erythrose 4-phosphate + beta-D-fructose 6-phosphate [RHEA:17053]

Pathway: pentose phosphate pathway (carbohydrate degradation) in Oceanimonas doudoroffii.
